One subsystem of EMBL GEMs Thalassospira lucentensis MCCC 1A00383 DSM 14000, a genome-scale metabolic model of Thalassospira lucentensis MCCC 1A00383 DSM 14000: 4 reactions and 3 genes.
The model file names no subsystems; reactions are grouped by the subsystem or pathway that their identifiers have in BiGG, VMH, KEGG or MetaCyc, so a group may be only a fragment of its pathway.

1. 4 amino 5 hydroxymethyl 2 methylpyrimidine synthetase
   5-amino-1-(5-phospho-D-ribosyl)imidazole + H2O => 4-Amino-5-hydroxymethyl-2-methylpyrimidine + Glycolaldehyde + 0.5 O2 + Phosphate  (cytosol)
   Genes: WP_022730099.1

2. Uroporphyrinogen methyltransferase, EC 2.1.1.107
   2 S-Adenosyl-L-methionine + Uroporphyrinogen III => 2 S-Adenosyl-L-homocysteine + 2 H+ + Dihydrosirohydrochlorin  (cytosol)
   Genes: WP_022733810.1

3. Sirohydrochlorin dehydrogenase  NAD, EC 1.3.1.76
   NAD+ + Dihydrosirohydrochlorin => H+ + NADH + Sirohydrochlorin  (cytosol)

4. Sirohydrochlorin ferrochetalase, EC 4.99.1.4
   Fe2+ + Sirohydrochlorin => 2 H+ + Siroheme  (cytosol)
   Genes: WP_022733779.1

Genes: WP_022730099.1, WP_022733779.1, WP_022733810.1

Subsystem: Coenzymes and prosthetic groups